Pathway: Two-component system - Mycoplasma crocodyli
KEGG pathway mcd02020
Organism: Mycoplasma crocodyli (Prokaryotes > Bacteria > Mycoplasmatota > Mycoplasma)
Genes are placed on KEGG's reference pathway by orthology. The organism may not use every step.
Class: Environmental Information Processing > Signal transduction

Two-component signal transduction systems enable bacteria to sense, respond, and adapt to changes in their environment or in their intracellular state. Each two-component system consists of a sensor protein-histidine kinase (HK) and a response regulator (RR). In the prototypical two-component pathway, the sensor HK phosphorylates its own conserved His residue in response to a signal(s) in the environment. Subsequently, the phosphoryl group of HK is transferred onto a specific Asp residue on the RR. The activated RR can then effect changes in cellular physiology, often by regulating gene expression. Two-component pathways thus often enable cells to sense and respond to stimuli by inducing changes in transcription.

Genes:
pstS (MCRO_0497): phosphate ABC transporter, solute-binding protein PstS [K02040]
dnaA (MCRO_0001): chromosomal replication initiator protein DnaA [K02313]
